EMBL GEMs Aquisalimonas asiatica CGMCC 1 6291: Aromatic Compounds Degradation, B Ketoadipate pathway
Organism: Aquisalimonas asiatica CGMCC 1 6291
6 reactions and 2 genes.
The model file names no subsystems; reactions are grouped by the subsystem or pathway that their identifiers have in BiGG, VMH, KEGG or MetaCyc, so a group may be only a fragment of its pathway.

1. Benzoate 1,2-dioxygenase, EC 1.14.12.10
   H+ + Nicotinamide adenine dinucleotide - reduced + O2 + Benzoate → Nicotinamide adenine dinucleotide + Cis-1,2-Dihydroxycyclohexa-3,5-diene-1-carboxylate  (cytosol)

2. 1,2-dihydrodihydroxybenzoate dehydrogenase, EC 1.3.1.25
   Nicotinamide adenine dinucleotide + Cis-1,2-Dihydroxycyclohexa-3,5-diene-1-carboxylate → CO2 + Nicotinamide adenine dinucleotide - reduced + Catechol  (cytosol)
   Genes: WP_091639524.1

3. Catechol 1,2-dioxygenase;, EC 1.13.11.1
   O2 + Catechol → 2 H+ + Cis,cis-Muconate  (cytosol)

4. Muconate cycloisomerase, EC 5.5.1.1
   H+ + Cis,cis-Muconate ⇌ Mucolactone  (cytosol)

5. Mucolactone isomerase, EC 5.3.3.4
   Mucolactone ⇌ 5-Oxo-4,5-dihydrofuran-2-acetate  (cytosol)

6. 3-oxoadipate enol-lactone hydrolase, EC 3.1.1.24
   H2O + 5-Oxo-4,5-dihydrofuran-2-acetate → H+ + 3-Oxoadipate  (cytosol)
   Genes: WP_091644672.1

Genes: WP_091639524.1, WP_091644672.1